A KEGG organism pathway
Organism: Chitinophaga pinensis (Prokaryotes > Bacteria > Bacteroidota > Chitinophaga)
The steps and any description are KEGG's general ones. This genome's genes are matched to them by orthology.

Genes:
* Cpin_0409: transcription-repair coupling factor [K03723; EC 5.6.2.4]
* Cpin_0158: excinuclease ABC, A subunit [K03701]
* Cpin_1207: excinuclease ABC, A subunit [K03701]
* Cpin_6311: excinuclease ABC, A subunit [K03701]
* Cpin_0542: excinuclease ABC, B subunit [K03702]
* Cpin_0477: excinuclease ABC, C subunit [K03703]
* Cpin_0896: UvrD/REP helicase [K03657; EC 5.6.2.4]
* Cpin_1021: UvrD/REP helicase [K03657; EC 5.6.2.4]
* Cpin_4220: conserved hypothetical protein [K03657; EC 5.6.2.4]
* Cpin_0712: DNA polymerase I [K02335; EC 2.7.7.7]
* Cpin_1066: DNA ligase, NAD-dependent [K01972; EC 6.5.1.2]

The pathway described above: Nucleotide excision repair - Chitinophaga pinensis
KEGG pathway cpi03420
Class: Genetic Information Processing > Replication and repair
